Transport, Inner Membrane in Psychromonas arctica DSM 14288 (part 1 of 2)
Subsystem of EMBL GEMs Psychromonas arctica DSM 14288, a genome-scale metabolic model of Psychromonas arctica DSM 14288. It holds 199 reactions and 116 genes.
The model file names no subsystems; reactions are grouped by the subsystem or pathway that their identifiers have in BiGG, VMH, KEGG or MetaCyc, so a group may be only a fragment of its pathway.

1. 1,2 diacylglycerol transport via flipping (periplasm to cytoplasm, n-C16:1)
   1,2-Diacyl-sn-glycerol (dihexadec-9-enoyl, n-C16:1) [periplasm] -> 1,2-Diacyl-sn-glycerol (dihexadec-9-enoyl, n-C16:1) [cytosol]

2. 1,2 diacylglycerol transport via flipping (periplasm to cytoplasm, n-C18:1)
   1,2-Diacyl-sn-glycerol (dioctadec-11-enoyl, n-C18:1) [periplasm] -> 1,2-Diacyl-sn-glycerol (dioctadec-11-enoyl, n-C18:1) [cytosol]

3. (S)-Propane-1,2-diol facilitated transport (periplasm)
   (S)-Propane-1,2-diol [periplasm] <-> (S)-Propane-1,2-diol [cytosol]
   Genes: WP_028867862.1

4. 1,4-alpha-D-glucan transport via ABC system (periplasm)
   ATP [cytosol] + H2O [cytosol] + 1,4-alpha-D-glucan [periplasm] -> 1,4-alpha-D-glucan [cytosol] + ADP [cytosol] + H+ [cytosol] + Phosphate [cytosol]
   Genes: WP_028870101.1 and WP_028870102.1 and WP_028870103.1 and WP_028870104.1

5. 2-Acyl-sn-glycero-3-phosphatidate (n-C12:0) transporter via facilitated diffusion (periplasm)
   2-dodecanoyl-sn-glycerol 3-phosphate [periplasm] -> 2-dodecanoyl-sn-glycerol 3-phosphate [cytosol]

6. 2-Acyl-sn-glycero-3-phosphatidate (n-C14:0) transporter via facilitated diffusion (periplasm)
   2-tetradecanoyl-sn-glycerol 3-phosphate [periplasm] -> 2-tetradecanoyl-sn-glycerol 3-phosphate [cytosol]

7. 2-Acyl-sn-glycero-3-phosphatidate (n-C14:1) transporter via facilitated diffusion (periplasm)
   2-tetradec-7-enoyl-sn-glycerol 3-phosphate [periplasm] -> 2-tetradec-7-enoyl-sn-glycerol 3-phosphate [cytosol]

8. 2-Acyl-sn-glycero-3-phosphatidate (n-C16:0) transporter via facilitated diffusion (periplasm)
   2-hexadecanoyl-sn-glycerol 3-phosphate [periplasm] -> 2-hexadecanoyl-sn-glycerol 3-phosphate [cytosol]

9. 2-Acyl-sn-glycero-3-phosphatidate (n-C16:1) transporter via facilitated diffusion (periplasm)
   2-hexadec-9-enoyl-sn-glycerol 3-phosphate [periplasm] -> 2-hexadec-9-enoyl-sn-glycerol 3-phosphate [cytosol]

10. 2-Acyl-sn-glycero-3-phosphatidate (n-C18:0) transporter via facilitated diffusion (periplasm)
   2-octadecanoyl-sn-glycerol 3-phosphate [periplasm] -> 2-octadecanoyl-sn-glycerol 3-phosphate [cytosol]

11. 2-Acyl-sn-glycero-3-phosphatidate (n-C18:1) transporter via facilitated diffusion (periplasm)
   2-octadec-11-enoyl-sn-glycerol 3-phosphate [periplasm] -> 2-octadec-11-enoyl-sn-glycerol 3-phosphate [cytosol]

12. 2-Acyl-sn-glycero-3-phosphoethanolamine (n-C12:0) transporter via facilitated diffusion (periplasm)
   2-Acyl-sn-glycero-3-phosphoethanolamine (n-C12:0) [periplasm] -> 2-Acyl-sn-glycero-3-phosphoethanolamine (n-C12:0) [cytosol]

13. 2-Acyl-sn-glycero-3-phosphoethanolamine (n-C14:0) transporter via facilitated diffusion (periplasm)
   2-Acyl-sn-glycero-3-phosphoethanolamine (n-C14:0) [periplasm] -> 2-Acyl-sn-glycero-3-phosphoethanolamine (n-C14:0) [cytosol]

14. 2-Acyl-sn-glycero-3-phosphoethanolamine (n-C14:1) transporter via facilitated diffusion (periplasm)
   2-Acyl-sn-glycero-3-phosphoethanolamine (n-C14:1) [periplasm] -> 2-Acyl-sn-glycero-3-phosphoethanolamine (n-C14:1) [cytosol]

15. 2-Acyl-sn-glycero-3-phosphoethanolamine (n-C16:0) transporter via facilitated diffusion (periplasm)
   2-Acyl-sn-glycero-3-phosphoethanolamine (n-C16:0) [periplasm] -> 2-Acyl-sn-glycero-3-phosphoethanolamine (n-C16:0) [cytosol]

16. 2-Acyl-sn-glycero-3-phosphoethanolamine (n-C16:1) transporter via facilitated diffusion (periplasm)
   2-Acyl-sn-glycero-3-phosphoethanolamine (n-C16:1) [periplasm] -> 2-Acyl-sn-glycero-3-phosphoethanolamine (n-C16:1) [cytosol]

17. 2-Acyl-sn-glycero-3-phosphoethanolamine (n-C18:0) transporter via facilitated diffusion (periplasm)
   2-Acyl-sn-glycero-3-phosphoethanolamine (n-C18:0) [periplasm] -> 2-Acyl-sn-glycero-3-phosphoethanolamine (n-C18:0) [cytosol]

18. 2-Acyl-sn-glycero-3-phosphoethanolamine (n-C18:1) transporter via facilitated diffusion (periplasm)
   2-Acyl-sn-glycero-3-phosphoethanolamine (n-C18:1) [periplasm] -> 2-Acyl-sn-glycero-3-phosphoethanolamine (n-C18:1) [cytosol]

19. 2-Acyl-sn-glycero-3-phosphoglycerol (n-C12:0) transporter via facilitated diffusion (periplasm)
   2-Acyl-sn-glycero-3-phosphoglycerol (n-C12:0) [periplasm] -> 2-Acyl-sn-glycero-3-phosphoglycerol (n-C12:0) [cytosol]

20. 2-Acyl-sn-glycero-3-phosphoglycerol (n-C14:0) transporter via facilitated diffusion (periplasm)
   2-Acyl-sn-glycero-3-phosphoglycerol (n-C14:0) [periplasm] -> 2-Acyl-sn-glycero-3-phosphoglycerol (n-C14:0) [cytosol]

21. 2-Acyl-sn-glycero-3-phosphoglycerol (n-C14:1) transporter via facilitated diffusion (periplasm)
   2-Acyl-sn-glycero-3-phosphoglycerol (n-C14:1) [periplasm] -> 2-Acyl-sn-glycero-3-phosphoglycerol (n-C14:1) [cytosol]

22. 2-Acyl-sn-glycero-3-phosphoglycerol (n-C16:0) transporter via facilitated diffusion (periplasm)
   2-Acyl-sn-glycero-3-phosphoglycerol (n-C16:0) [periplasm] -> 2-Acyl-sn-glycero-3-phosphoglycerol (n-C16:0) [cytosol]

23. 2-Acyl-sn-glycero-3-phosphoglycerol (n-C16:1) transporter via facilitated diffusion (periplasm)
   2-Acyl-sn-glycero-3-phosphoglycerol (n-C16:1) [periplasm] -> 2-Acyl-sn-glycero-3-phosphoglycerol (n-C16:1) [cytosol]

24. 2-Acyl-sn-glycero-3-phosphoglycerol (n-C18:0) transporter via facilitated diffusion (periplasm)
   2-Acyl-sn-glycero-3-phosphoglycerol (n-C18:0) [periplasm] -> 2-Acyl-sn-glycero-3-phosphoglycerol (n-C18:0) [cytosol]

25. 2-Acyl-sn-glycero-3-phosphoglycerol (n-C18:1) transporter via facilitated diffusion (periplasm)
   2-Acyl-sn-glycero-3-phosphoglycerol (n-C18:1) [periplasm] -> 2-Acyl-sn-glycero-3-phosphoglycerol (n-C18:1) [cytosol]

26. 3,4DHBZ1t LPAREN pp RPAREN
   H+ [periplasm] + 3,4-Dihydroxybenzoate [periplasm] <-> H+ [cytosol] + 3,4-Dihydroxybenzoate [cytosol]
   Genes: WP_028869763.1

27. 3-hydroxypropionate transport via proton symport (periplasm)
   3-Hydroxypropanoate [cytosol] + H+ [cytosol] -> 3-Hydroxypropanoate [periplasm] + H+ [periplasm]

28. 4 hydroxyphenylacetate transport in via proton symport periplasm
   H+ [periplasm] + 4-Hydroxyphenylacetate [periplasm] -> H+ [cytosol] + 4-Hydroxyphenylacetate [cytosol]
   Genes: WP_028868061.1

29. 5-Methylthio-D-ribose transport via proton symport (periplasm)
   5-Methylthio-D-ribose [cytosol] + H+ [cytosol] -> 5-Methylthio-D-ribose [periplasm] + H+ [periplasm]

30. Acetoacetate transport via proton symport  (periplasm)
   Acetoacetate [periplasm] + H+ [periplasm] <-> Acetoacetate [cytosol] + H+ [cytosol]
   Genes: WP_028869163.1

31. Acetaldehyde reversible transport (periplasm)
   Acetaldehyde [periplasm] <-> Acetaldehyde [cytosol]
   Genes: none (spontaneous)

32. N-Acetyl-D-glucosamine transport via PEP:Pyr PTS  (periplasm)
   Phosphoenolpyruvate [cytosol] + N-Acetyl-D-glucosamine [periplasm] -> N-Acetyl-D-glucosamine 6-phosphate [cytosol] + Pyruvate [cytosol]
   Genes: (WP_028867122.1 and WP_028867329.1) or (WP_028867122.1 and WP_028867124.1 and WP_028867626.1) or (WP_028867122.1 and WP_028867123.1 and WP_028867124.1 and WP_028867626.1)

33. Pyruvate reversible transport via proton symport (periplasm)
   H+ [periplasm] + Pyruvate [periplasm] <-> H+ [cytosol] + Pyruvate [cytosol]
   Genes: WP_028867333.1

34. O-Acetyl-L-serine export via facilitated transport
   O-Acetyl-L-serine [cytosol] -> O-Acetyl-L-serine [periplasm]
   Genes: WP_028867703.1 or WP_028868164.1

35. Acetate reversible transport via proton symport (periplasm)
   Acetate [periplasm] + H+ [periplasm] <-> Acetate [cytosol] + H+ [cytosol]
   Genes: WP_028867333.1

36. Na+/Acetate symport (periplasm)
   Acetate [periplasm] + Sodium [periplasm] <-> Acetate [cytosol] + Sodium [cytosol]
   Genes: WP_028867333.1

37. Adenine transport via proton symport (reversible) (periplasm)
   Adenine [periplasm] + H+ [periplasm] <-> Adenine [cytosol] + H+ [cytosol]
   Genes: WP_028867563.1 or WP_028869877.1

38. L-alanine transport in via sodium symport (periplasm)
   L-Alanine [periplasm] + Sodium [periplasm] -> L-Alanine [cytosol] + Sodium [cytosol]
   Genes: WP_028867297.1

39. L-arabinose transport via proton antiport (periplasm)
   L-Arabinose [cytosol] + H+ [periplasm] -> H+ [cytosol] + L-Arabinose [periplasm]
   Genes: WP_028868055.1

40. Arbutin transport via PEP:Pyr PTS (periplasm)
   Phosphoenolpyruvate [cytosol] + Arbutin [periplasm] -> Arbutin 6-phosphate [cytosol] + Pyruvate [cytosol]
   Genes: WP_028867122.1 and WP_028867123.1 and WP_028868126.1

41. Arsenite transporter via sodium antiport (periplasm)
   Arsenite [cytosol] + Sodium [periplasm] -> Sodium [cytosol] + Arsenite [periplasm]
   Genes: WP_037072004.1

42. L-aspartate transport via ABC system (periplasm), EC 3.6.3.21
   ATP [cytosol] + H2O [cytosol] + L-Aspartate [periplasm] -> ADP [cytosol] + L-Aspartate [cytosol] + H+ [cytosol] + Phosphate [cytosol]
   Genes: WP_028867058.1 and WP_028867060.1 and WP_028867061.1 and WP_084296178.1

43. L-asparate transport via proton symport (3 H) (periplasm)
   L-Aspartate [periplasm] + 3 H+ [periplasm] -> L-Aspartate [cytosol] + 3 H+ [cytosol]
   Genes: WP_028868221.1

44. L-aspartate transport in via proton symport (periplasm)
   L-Aspartate [periplasm] + H+ [periplasm] -> L-Aspartate [cytosol] + H+ [cytosol]
   Genes: WP_028869726.1

45. Butanesulfonate transport via ABC system (periplasm)
   ATP [cytosol] + H2O [cytosol] + Butanesulfonate [periplasm] -> ADP [cytosol] + Butanesulfonate [cytosol] + H+ [cytosol] + Phosphate [cytosol]
   Genes: WP_028868213.1 and WP_028868214.1 and WP_084296223.1

46. Butyrate transport via proton symport, reversible (periplasm)
   Butyrate (n-C4:0) [periplasm] + H+ [periplasm] <-> Butyrate (n-C4:0) [cytosol] + H+ [cytosol]
   Genes: WP_028867333.1 or WP_028869163.1

47. Butyrate transport via sodium symport (periplasm)
   Butyrate (n-C4:0) [periplasm] + Sodium [periplasm] -> Butyrate (n-C4:0) [cytosol] + Sodium [cytosol]
   Genes: WP_028867333.1

48. Calcium transport via ABC system (periplasm), EC 3.6.3.8
   ATP [cytosol] + H2O [cytosol] + Calcium [periplasm] -> ADP [cytosol] + Calcium [cytosol] + H+ [cytosol] + Phosphate [cytosol]
   Genes: WP_028870080.1

49. Chitobiose transport via PEP:Pyr PTS (periplasm)
   Phosphoenolpyruvate [cytosol] + N,N'-diacetylchitobiose [periplasm] -> Diacetylchitobiose-6-phosphate [cytosol] + Pyruvate [cytosol]
   Genes: WP_028867123.1

50. CO2 transporter via diffusion (periplasm)
   CO2 [periplasm] <-> CO2 [cytosol]
   Genes: none (spontaneous)

51. L-carnitine transport via ABC system (periplasm)
   ATP [cytosol] + H2O [cytosol] + L-Carnitine [periplasm] -> ADP [cytosol] + L-Carnitine [cytosol] + H+ [cytosol] + Phosphate [cytosol]
   Genes: WP_028870083.1 and WP_028870084.1 and WP_028870085.1

52. L-carnitine outward transport (H+ antiport)
   L-Carnitine [periplasm] + H+ [periplasm] <-> L-Carnitine [cytosol] + H+ [cytosol]

53. D-carnitine transport via ABC system (periplasm)
   ATP [cytosol] + H2O [cytosol] + D-Carnitine [periplasm] -> ADP [cytosol] + D-Carnitine [cytosol] + H+ [cytosol] + Phosphate [cytosol]
   Genes: WP_028870083.1 and WP_028870084.1 and WP_028870085.1

54. D-carnitine outward transport (H+ antiport)
   D-Carnitine [periplasm] + H+ [periplasm] <-> D-Carnitine [cytosol] + H+ [cytosol]

55. Crotonobetaine transport via ABC system (periplasm)
   ATP [cytosol] + H2O [cytosol] + Crotonobetaine [periplasm] -> ADP [cytosol] + Crotonobetaine [cytosol] + H+ [cytosol] + Phosphate [cytosol]
   Genes: WP_028870083.1 and WP_028870084.1 and WP_028870085.1

56. Cronobetaine outward transport (H+ antiport)
   Crotonobetaine [periplasm] + H+ [periplasm] <-> Crotonobetaine [cytosol] + H+ [cytosol]

57. Cyanate transport via proton symport (periplasm)
   Cyanate [periplasm] + H+ [periplasm] -> Cyanate [cytosol] + H+ [cytosol]
   Genes: WP_028869588.1

58. 2-dehydro-3-deoxy-D-gluconate transport via proton symport, reversible (periplasm)
   2-Dehydro-3-deoxy-D-gluconate [periplasm] + H+ [periplasm] <-> 2-Dehydro-3-deoxy-D-gluconate [cytosol] + H+ [cytosol]

59. Dihydroxyacetone transport via facilitated diffusion (periplasm)
   Dihydroxyacetone [periplasm] <-> Dihydroxyacetone [cytosol]

60. Ethanesulfonate transport via ABC system (periplasm)
   ATP [cytosol] + H2O [cytosol] + Ethanesulfonate [periplasm] -> ADP [cytosol] + Ethanesulfonate [cytosol] + H+ [cytosol] + Phosphate [cytosol]
   Genes: WP_028868213.1 and WP_028868214.1 and WP_084296223.1

61. Ethanol reversible transport via diffusion (periplasm)
   Ethanol [periplasm] <-> Ethanol [cytosol]
   Genes: none (spontaneous)

62. Formaldehyde transport via diffusion (periplasm)
   Formaldehyde [periplasm] <-> Formaldehyde [cytosol]
   Genes: none (spontaneous)

63. Iron (II) transport via ABC system (GTP) (periplasm)
   GTP [cytosol] + H2O [cytosol] + Fe2+ [periplasm] -> Fe2+ [cytosol] + GDP [cytosol] + H+ [cytosol] + Phosphate [cytosol]
   Genes: WP_028866983.1

64. Iron (III) transport via ABC system (GTP) (periplasm)
   GTP [cytosol] + H2O [cytosol] + Fe3+ [periplasm] -> Fe3+ [cytosol] + GDP [cytosol] + H+ [cytosol] + Phosphate [cytosol]
   Genes: WP_028866983.1

65. Enterochelin transport2 via ABC system periplasm
   ATP [cytosol] + Enterochelin [cytosol] + H2O [cytosol] -> ADP [cytosol] + H+ [cytosol] + Phosphate [cytosol] + Enterochelin [periplasm]
   Genes: WP_028869516.1

66. D-fructose transport via PEP:Pyr PTS (periplasm)
   Phosphoenolpyruvate [cytosol] + D-Fructose [periplasm] -> D-Fructose 1-phosphate [cytosol] + Pyruvate [cytosol]
   Genes: (WP_028867122.1 and WP_028867542.1 and WP_028867544.1) or (WP_028867122.1 and WP_028867123.1 and WP_028867542.1 and WP_028867544.1)

67. Fumarate transport via proton symport (3 H) (periplasm)
   Fumarate [periplasm] + 3 H+ [periplasm] -> Fumarate [cytosol] + 3 H+ [cytosol]
   Genes: WP_028868221.1

68. Succinate:fumarate antiporter (periplasm)
   Succinate [cytosol] + Fumarate [periplasm] <-> Fumarate [cytosol] + Succinate [periplasm]
   Genes: WP_028868221.1

69. Succintate transport via proton symport (3 H) (periplasm)
   3 H+ [periplasm] + Succinate [periplasm] -> 3 H+ [cytosol] + Succinate [cytosol]
   Genes: WP_028868221.1

70. Sn-glycerol-3-phosphocholine transport via ABC system (periplasm)
   ATP [cytosol] + H2O [cytosol] + Sn-Glycero-3-phosphocholine [periplasm] -> ADP [cytosol] + Sn-Glycero-3-phosphocholine [cytosol] + H+ [cytosol] + Phosphate [cytosol]

71. Sn-glycerol-3-phosphoethanolamine transport via ABC system (periplasm)
   ATP [cytosol] + H2O [cytosol] + Sn-Glycero-3-phospho-1-inositol [periplasm] -> ADP [cytosol] + Sn-Glycero-3-phospho-1-inositol [cytosol] + H+ [cytosol] + Phosphate [cytosol]

72. Sn-glycerol-3-phosphoserine transport via ABC system (periplasm)
   ATP [cytosol] + H2O [cytosol] + Glycerophosphoserine [periplasm] -> ADP [cytosol] + Glycerophosphoserine [cytosol] + H+ [cytosol] + Phosphate [cytosol]

73. D-galactose transport via ABC system (periplasm), EC 3.6.3.17
   ATP [cytosol] + H2O [cytosol] + D-Galactose [periplasm] -> ADP [cytosol] + D-Galactose [cytosol] + H+ [cytosol] + Phosphate [cytosol]
   Genes: WP_028868803.1 and WP_028868804.1 and WP_028868805.1

74. D-glucose transport via ABC system (periplasm), EC 3.6.3.17
   ATP [cytosol] + H2O [cytosol] + D-Glucose [periplasm] -> ADP [cytosol] + D-Glucose [cytosol] + H+ [cytosol] + Phosphate [cytosol]
   Genes: (WP_028868803.1 and WP_028868804.1 and WP_028868805.1) or (WP_028867686.1 and WP_028867687.1 and WP_028867689.1 and WP_051368971.1)

75. D-gluconate transport via proton symport, reversible (periplasm)
   D-Gluconate [periplasm] + H+ [periplasm] <-> D-Gluconate [cytosol] + H+ [cytosol]
   Genes: WP_028868505.1 or WP_028869350.1

76. D-glucose transport via PEP:Pyr PTS (periplasm)
   Phosphoenolpyruvate [cytosol] + D-Glucose [periplasm] -> D-Glucose 6-phosphate [cytosol] + Pyruvate [cytosol]
   Genes: (WP_028867122.1 and WP_028867124.1) or (WP_028867122.1 and WP_028867124.1 and WP_028867626.1) or (WP_028867122.1 and WP_028867123.1 and WP_028867124.1 and WP_028867626.1) or (WP_028867122.1 and WP_028867123.1 and WP_028867124.1 and WP_028869227.1)

77. D-glucuronate transport via proton symport, reversible (periplasm)
   D-Glucuronate [periplasm] + H+ [periplasm] <-> D-Glucuronate [cytosol] + H+ [cytosol]

78. L-glutamine transport via ABC system (periplasm), EC 3.6.3.21
   ATP [cytosol] + H2O [cytosol] + L-Glutamine [periplasm] -> ADP [cytosol] + L-Glutamine [cytosol] + H+ [cytosol] + Phosphate [cytosol]
   Genes: (WP_028868465.1 and WP_028868819.1) or (WP_028867827.1 and WP_028868465.1 and WP_028868819.1) or (WP_028867827.1 and WP_028868465.1 and WP_037071421.1)

79. L-glutamate transport via ABC system (periplasm), EC 3.6.3.21
   ATP [cytosol] + H2O [cytosol] + L-Glutamate [periplasm] -> ADP [cytosol] + L-Glutamate [cytosol] + H+ [cytosol] + Phosphate [cytosol]
   Genes: WP_028867058.1 and WP_028867060.1 and WP_028867061.1 and WP_084296178.1

80. 4-aminobutyrate/glutamate antiport (periplasm)
   4-Aminobutanoate [cytosol] + L-Glutamate [periplasm] <-> L-Glutamate [cytosol] + 4-Aminobutanoate [periplasm]

81. L-glutamate transport via proton symport, reversible (periplasm)
   L-Glutamate [periplasm] + H+ [periplasm] <-> L-Glutamate [cytosol] + H+ [cytosol]
   Genes: WP_028869726.1

82. Glyceraldehyde facilitated diffusion (periplasm)
   D-Glyceraldehyde [periplasm] <-> D-Glyceraldehyde [cytosol]
   Genes: WP_028867862.1

83. Glycine betaine transport via proton symport (periplasm)
   Glycine betaine [periplasm] + H+ [periplasm] -> Glycine betaine [cytosol] + H+ [cytosol]

84. Sn-Glycerol 2-phosphate transport via ABC system (periplasm)
   ATP [cytosol] + H2O [cytosol] + Glycerol 2-phosphate [periplasm] -> ADP [cytosol] + Glycerol 2-phosphate [cytosol] + H+ [cytosol] + Phosphate [cytosol]

85. Glycerol-3-phosphate : phosphate antiporter (periplasm)
   Phosphate [cytosol] + Glycerol 3-phosphate [periplasm] -> Glycerol 3-phosphate [cytosol] + Phosphate [periplasm]
   Genes: WP_028867866.1

86. Glycolate transport via proton symport, reversible (periplasm)
   Glycolate [periplasm] + H+ [periplasm] <-> Glycolate [cytosol] + H+ [cytosol]

87. Glycerol transport via channel (periplasm)
   Glycerol [cytosol] <-> Glycerol [periplasm]
   Genes: WP_028867862.1 (can also be spontaneous)

88. Glycine transport in via sodium symport (periplasm)
   Glycine [periplasm] + Sodium [periplasm] -> Glycine [cytosol] + Sodium [cytosol]
   Genes: WP_028867297.1

89. Glutathione export via ABC system (cytoplasm to periplasm)
   ATP [cytosol] + Reduced glutathione [cytosol] + H2O [cytosol] -> ADP [cytosol] + H+ [cytosol] + Phosphate [cytosol] + Reduced glutathione [periplasm]
   Genes: WP_028867824.1 or (WP_028867177.1 and WP_028867178.1)

90. Guanine transport in via proton symport (periplasm)
   Guanine [periplasm] + H+ [periplasm] -> Guanine [cytosol] + H+ [cytosol]
   Genes: WP_028869877.1

91. Bicarbonate transport (Na/HCO3 cotransport periplasme)
   Sodium [periplasm] + Bicarbonate [periplasm] -> Bicarbonate [cytosol] + Sodium [cytosol]
   Genes: WP_028868450.1

92. H2O transport via diffusion (periplasm)
   H2O [periplasm] <-> H2O [cytosol]
   Genes: none (spontaneous)

93. H2s transport (periplasm)
   Hydrogen sulfide [cytosol] -> Hydrogen sulfide [periplasm]
   Genes: none (spontaneous)

94. Hexanoate transport via proton symport, reversible (periplasm)
   H+ [periplasm] + Hexanoate (n-C6:0) [periplasm] <-> H+ [cytosol] + Hexanoate (n-C6:0) [cytosol]
   Genes: WP_028869163.1

95. L-histidine transport via ABC system (periplasm), EC 3.6.3.21
   ATP [cytosol] + H2O [cytosol] + L-Histidine [periplasm] -> ADP [cytosol] + H+ [cytosol] + L-Histidine [cytosol] + Phosphate [cytosol]
   Genes: (WP_028868465.1 and WP_028868819.1) or (WP_028867058.1 and WP_028867060.1 and WP_028867061.1 and WP_084296178.1)

96. L-homoserineserine efflux via proton symport
   L-Homoserine [cytosol] + H+ [periplasm] -> H+ [cytosol] + L-Homoserine [periplasm]
   Genes: WP_028867035.1 or WP_028869583.1

97. 3-(3-hydroxyphenyl)propionate transport via proton symport, reversible (periplasm)
   3-(3-hydroxy-phenyl)propionate [periplasm] + H+ [periplasm] <-> 3-(3-hydroxy-phenyl)propionate [cytosol] + H+ [cytosol]

98. L-isoleucine transport via ABC system (periplasm)
   ATP [cytosol] + H2O [cytosol] + L-Isoleucine [periplasm] -> ADP [cytosol] + H+ [cytosol] + L-Isoleucine [cytosol] + Phosphate [cytosol]
   Genes: WP_028867058.1 and WP_028867060.1 and WP_028867061.1 and WP_084296178.1

99. Indole transport via proton symport, irreversible (periplasm)
   H+ [cytosol] + Indole [cytosol] -> H+ [periplasm] + Indole [periplasm]
   Genes: WP_028870282.1 or (WP_028870281.1 and WP_028870282.1) or (WP_028869128.1 and WP_028870281.1 and WP_028870282.1)

100. Na+/myo-inositol symporter (periplasm)
   Myo-Inositol [periplasm] + Sodium [periplasm] -> Myo-Inositol [cytosol] + Sodium [cytosol]
   Genes: WP_028868028.1

101. Isethionate transport via ABC system (periplasm)
   ATP [cytosol] + H2O [cytosol] + Isethionic acid [periplasm] -> ADP [cytosol] + H+ [cytosol] + Isethionic acid [cytosol] + Phosphate [cytosol]
   Genes: WP_028868213.1 and WP_028868214.1 and WP_084296223.1

102. KDO(2)-lipid IV A transport via ABC system (periplasm)
   ATP [cytosol] + H2O [cytosol] + KDO(2)-lipid IV(A) [cytosol] -> ADP [cytosol] + H+ [cytosol] + Phosphate [cytosol] + KDO(2)-lipid IV(A) [periplasm]
   Genes: WP_028867713.1 or WP_084296266.1

103. L-alanyl-D-glutamate transport in via proton symport (periplasm)
   L-alanine-D-glutamate [periplasm] + H+ [periplasm] -> L-alanine-D-glutamate [cytosol] + H+ [cytosol]

104. Lactose transport via proton aniport (periplasm)
   Lactose [cytosol] + H+ [periplasm] -> H+ [cytosol] + Lactose [periplasm]
   Genes: WP_028868055.1

105. L-leucine transport via ABC system (periplasm)
   ATP [cytosol] + H2O [cytosol] + L-Leucine [periplasm] -> ADP [cytosol] + H+ [cytosol] + L-Leucine [cytosol] + Phosphate [cytosol]
   Genes: WP_028867058.1 and WP_028867060.1 and WP_028867061.1 and WP_084296178.1

106. L-lactate reversible transport via proton symport (periplasm)
   H+ [periplasm] + L-Lactate [periplasm] <-> H+ [cytosol] + L-Lactate [cytosol]

107. Malate transport via proton symport (3 H) (periplasm)
   3 H+ [periplasm] + L-Malate [periplasm] -> 3 H+ [cytosol] + L-Malate [cytosol]
   Genes: WP_028868221.1

108. Maltose transport via ABC system (periplasm), EC 3.6.3.19
   ATP [cytosol] + H2O [cytosol] + Maltose [periplasm] -> ADP [cytosol] + H+ [cytosol] + Maltose [cytosol] + Phosphate [cytosol]
   Genes: WP_028870101.1 and WP_028870102.1 and WP_028870103.1 and WP_028870104.1

109. Maltohexaose transport via ABC system (periplasm)
   ATP [cytosol] + H2O [cytosol] + Maltohexaose [periplasm] -> ADP [cytosol] + H+ [cytosol] + Maltohexaose [cytosol] + Phosphate [cytosol]
   Genes: WP_028870101.1 and WP_028870102.1 and WP_028870103.1 and WP_028870104.1